Tricarboxylic acid cycle in Hydra vulgaris

Class: Carbohydrate metabolism. Proteins placed by automatic annotation (unreviewed entries).

Sub-pathway: isocitrate from oxaloacetate
Step 1 of 2: citrate synthase (unknown stereospecificity) (EC 2.3.3.16); citrate (Si)-synthase (EC 2.3.3.1). Genes: CS (T2MHN7)
  oxaloacetate + acetyl-CoA + H2O = citrate + CoA + H(+) [RHEA:16845]
Step 2 of 2: aconitate hydratase (EC 4.2.1.3). Genes: ACO2 (T2M779)
  citrate = D-threo-isocitrate [RHEA:10336]

Sub-pathway: succinate from succinyl-CoA (ligase route)
Step 1 of 1: succinate--CoA ligase (ADP-forming) (EC 6.2.1.5); succinate--CoA ligase (GDP-forming) (EC 6.2.1.4). Genes: SUCLG1 (T2MF60)
  succinate + ATP + CoA = succinyl-CoA + ADP + phosphate [RHEA:17661]
  GTP + succinate + CoA = succinyl-CoA + GDP + phosphate [RHEA:22120]
Step 1 of 1: succinate--CoA ligase (GDP-forming) (EC 6.2.1.4). Genes: SUCLA2 (T2M4H6), SUCLG2 (T2M7Y0)
  GTP + succinate + CoA = succinyl-CoA + GDP + phosphate [RHEA:22120]

Sub-pathway: fumarate from succinate (eukaryal route)
Step 1 of 1: succinate dehydrogenase (EC 1.3.5.1). Genes: SDHA (T2MGA3), SDHB (T2MGM1)
  a quinone + succinate = fumarate + a quinol [RHEA:40523]

Not placed at a step:
Other members. Genes: FH (T2MH97)
